3-deoxy-D-manno-octulosonate biosynthesis in Ralstonia insidiosa

Class: Carbohydrate biosynthesis. Proteins placed by automatic annotation (unreviewed entries).

Sub-pathway: 3-deoxy-D-manno-octulosonate from D-ribulose 5-phosphate
Step 2 of 3: 3-deoxy-8-phosphooctulonate synthase (EC 2.5.1.55). Genes: kdsA (A9Y76_10145, A0A191ZXL8)
  D-arabinose 5-phosphate + phosphoenolpyruvate + H2O = 3-deoxy-alpha-D-manno-2-octulosonate-8-phosphate + phosphate [RHEA:14053]
